LPS lipid A biosynthesis in Brevundimonas variabilis

Class: Bacterial outer membrane biogenesis. Proteins placed by automatic annotation (unreviewed entries).

Member: UDP-N-acetylglucosamine diphosphorylase (EC 2.7.7.23); glucosamine-1-phosphate N-acetyltransferase (EC 2.3.1.157). Genes: glmU (GGR13_000980, A0A7W9CH45)
  N-acetyl-alpha-D-glucosamine 1-phosphate + UTP + H(+) = UDP-N-acetyl-alpha-D-glucosamine + diphosphate [RHEA:13509]
  alpha-D-glucosamine 1-phosphate + acetyl-CoA = N-acetyl-alpha-D-glucosamine 1-phosphate + CoA + H(+) [RHEA:13725]
Member: UDP-3-O-(3-hydroxymyristoyl)glucosamine N-acyltransferase (EC 2.3.1.191). Genes: lpxD (GGR13_001347, A0A7W9CHI8)
  a UDP-3-O-[(3R)-3-hydroxyacyl]-alpha-D-glucosamine + a (3R)-hydroxyacyl-[ACP] = a UDP-2-N,3-O-bis[(3R)-3-hydroxyacyl]-alpha-D-glucosamine + holo-[ACP] + H(+) [RHEA:53836]
